MapMan bin: Protein biosynthesis > ribosome biogenesis > large ribosomal subunit (LSU) > LSU processome > 60S ribosomal subunit cytoplasmic maturation > maturation factor (REIL)
Species: Aegilops tauschii
Database: MapMan bin assignment (PLAZA 5.0)
Identifier: 17.1.2.2.3.2
Parent bin: Protein biosynthesis > ribosome biogenesis > large ribosomal subunit (LSU) > LSU processome > 60S ribosomal subunit cytoplasmic maturation

Genes assigned to this bin (1):
- AET7Gv21045900
